D-ribose degradation in Cerasicoccus arenae

Class: Carbohydrate metabolism. Proteins placed by automatic annotation (unreviewed entries).

Sub-pathway: D-ribose 5-phosphate from beta-D-ribopyranose
Step 2 of 2: ribokinase (EC 2.7.1.15). Genes: rbsK (GCM10007047_03390, A0A8J3DGY8)
  D-ribose + ATP = D-ribose 5-phosphate + ADP + H(+) [RHEA:13697]
